Dimethylallyl diphosphate biosynthesis in Peptoniphilus asaccharolyticus DSM 20463

Class: Isoprenoid biosynthesis. Proteins placed by automatic annotation (unreviewed entries).

Sub-pathway: dimethylallyl diphosphate from (2E)-4-hydroxy-3-methylbutenyl diphosphate
Step 1 of 1: 4-hydroxy-3-methylbut-2-enyl diphosphate reductase (EC 1.17.7.4). Genes: ispH (SAMN00017477_0478, A0A1W1UNK6)
  isopentenyl diphosphate + 2 oxidized [2Fe-2S]-[ferredoxin] + H2O = (2E)-4-hydroxy-3-methylbut-2-enyl diphosphate + 2 reduced [2Fe-2S]-[ferredoxin] + 2 H(+) [RHEA:24488]
  dimethylallyl diphosphate + 2 oxidized [2Fe-2S]-[ferredoxin] + H2O = (2E)-4-hydroxy-3-methylbut-2-enyl diphosphate + 2 reduced [2Fe-2S]-[ferredoxin] + 2 H(+) [RHEA:24825]
